A KEGG organism pathway
Organism: Thermocrinis ruber (Prokaryotes > Bacteria > Aquificota > Thermocrinis)
Derived from the reference map by orthology, which does not show that the pathway is active here.

Reactions
* L-Tyrosine <=> 3-(4-Hydroxyphenyl)pyruvate. L-Tyrosine + 2-Oxoglutarate <=> 3-(4-Hydroxyphenyl)pyruvate + L-Glutamate (R00734, EC 2.6.1.1, 2.6.1.9). Catalysed by aspartate aminotransferase: THERU_07750; histidinol-phosphate aminotransferase: THERU_07565.

The pathway described above: Tyrosine metabolism - Thermocrinis ruber
KEGG pathway trd00350
Class: Metabolism > Amino acid metabolism
